Phosphatidylglycerol biosynthesis in Pichia inconspicua

Class: Phospholipid metabolism. Proteins placed by automatic annotation (unreviewed entries).

Sub-pathway: phosphatidylglycerol from CDP-diacylglycerol
Step 1 of 2: CDP-diacylglycerol--glycerol-3-phosphate 1-phosphatidyltransferase (EC 2.7.8.5). Genes: CANINC_000139 (A0A4T0X700)
  a CDP-1,2-diacyl-sn-glycerol + sn-glycerol 3-phosphate = a 1,2-diacyl-sn-glycero-3-phospho-(1'-sn-glycero-3'-phosphate) + CMP + H(+) [RHEA:12593]
